Pathway: Cysteine and methionine metabolism - Helicobacter bilis
KEGG pathway hbl00270
Organism: Helicobacter bilis (Prokaryotes > Bacteria > Campylobacterota > Helicobacter)
Projected from a reference pathway through KEGG orthologs, so not all of it need apply to this organism.
Class: Metabolism > Amino acid metabolism

## Cysteine biosynthesis, serine => cysteine (module M00021, complete in this genome)
1) L-Serine <=> O-Acetyl-L-serine. L-Serine + Acetyl-CoA <=> O-Acetyl-L-serine + CoA (R00586, EC 2.3.1.30). Catalysed by serine O-acetyltransferase: XJ32_09740.
2) O-Acetyl-L-serine + Hydrogen sulfide => L-Cysteine. O-Acetyl-L-serine + Hydrogen sulfide <=> L-Cysteine + Acetate (R00897, EC 2.5.1.47). Catalysed by cysteine synthase: XJ32_08200, XJ32_00080.

## Methionine biosynthesis, aspartate => homoserine => methionine (module M00017, partly present)
1) L-Aspartate => 4-Phospho-L-aspartate. ATP + L-Aspartate <=> ADP + 4-Phospho-L-aspartate (R00480, EC 2.7.2.4). Catalysed by aspartate kinase: XJ32_01985.
2) 4-Phospho-L-aspartate => L-Aspartate 4-semialdehyde. L-Aspartate 4-semialdehyde + Orthophosphate + NADP+ <=> 4-Phospho-L-aspartate + NADPH + H+ (R02291, EC 1.2.1.11). Catalysed by aspartate-semialdehyde dehydrogenase: XJ32_03550.
3) L-Aspartate 4-semialdehyde <=> L-Homoserine. L-Homoserine + NAD+ <=> L-Aspartate 4-semialdehyde + NADH + H+ (R01773, EC 1.1.1.3). Catalysed by homoserine dehydrogenase: XJ32_02040. Alternatively: L-Homoserine + NADP+ <=> L-Aspartate 4-semialdehyde + NADPH + H+ (R01775, EC 1.1.1.3). Catalysed by homoserine dehydrogenase: XJ32_02040.
4) L-Homoserine <=> O-Succinyl-L-homoserine. Succinyl-CoA + L-Homoserine <=> CoA + O-Succinyl-L-homoserine (R01777, EC 2.3.1.46). Catalysed by homoserine O-succinyltransferase/O-acetyltransferase: XJ32_04880.
5) O-Succinyl-L-homoserine => L-Cystathionine. Reaction R03260. No gene is listed for this step.
6) From the product of step 3: L-Homoserine => O-Phospho-L-homoserine. ATP + L-Homoserine <=> ADP + O-Phospho-L-homoserine (R01771, EC 2.7.1.39). Catalysed by homoserine kinase: XJ32_08420.
7) O-Phospho-L-homoserine => L-Cystathionine. Reaction R13363. No gene is listed for this step.
8) L-Cystathionine => L-Homocysteine. L-Cystathionine + H2O <=> L-Homocysteine + Ammonia + Pyruvate (R01286, EC 4.4.1.13). Catalysed by cysteine-S-conjugate beta-lyase: XJ32_10685.
9) L-Homocysteine => L-Methionine. 5-Methyltetrahydropteroyltri-L-glutamate + L-Homocysteine <=> Tetrahydropteroyltri-L-glutamate + L-Methionine (R04405, EC 2.1.1.14). Catalysed by 5-methyltetrahydropteroyltriglutamate--homocysteine methyltransferase: XJ32_00890.

## Further reactions
L-Methionine => S-Adenosyl-L-methionine. Orthophosphate + Diphosphate + S-Adenosyl-L-methionine <=> ATP + L-Methionine + H2O (R00177, EC 2.5.1.6). Catalysed by S-adenosylmethionine synthetase: XJ32_06895.
S-Adenosylmethioninamine => 5'-Methylthioadenosine. S-Adenosylmethioninamine + Putrescine <=> 5'-Methylthioadenosine + Spermidine (R01920, EC 2.5.1.16). Catalysed by spermidine synthase: XJ32_10205.
5'-Methylthioadenosine => 5-Methylthio-D-ribose. 5'-Methylthioadenosine + H2O <=> Adenine + 5-Methylthio-D-ribose (R01401, EC 3.2.2.9). Catalysed by adenosylhomocysteine/aminodeoxyfutalosine nucleosidase: XJ32_03515.
5'-Methylthioadenosine => S-Methyl-5-thio-D-ribose 1-phosphate. 5'-Methylthioadenosine + Orthophosphate <=> Adenine + S-Methyl-5-thio-D-ribose 1-phosphate (R01402, EC 2.4.2.28). Catalysed by purine-nucleoside/S-methyl-5'-thioadenosine phosphorylase / adenosine deaminase: XJ32_10835.
S-Adenosyl-L-homocysteine => S-Ribosyl-L-homocysteine. S-Adenosyl-L-homocysteine + H2O <=> S-Ribosyl-L-homocysteine + Adenine (R00194, EC 3.2.2.9). Catalysed by adenosylhomocysteine/aminodeoxyfutalosine nucleosidase: XJ32_03515.
S-Ribosyl-L-homocysteine => L-Homocysteine. S-Ribosyl-L-homocysteine <=> (S)-4,5-Dihydroxypentane-2,3-dione + L-Homocysteine (R01291, EC 4.4.1.21). Catalysed by S-ribosylhomocysteine lyase: XJ32_07685.
Methanethiol => L-Methionine. O-Acetyl-L-homoserine + Methanethiol <=> L-Methionine + Acetate (R00651, EC 2.5.1.49). Catalysed by O-acetylhomoserine (thiol)-lyase: XJ32_04885.
L-Homoserine => O-Acetyl-L-homoserine. Acetyl-CoA + L-Homoserine <=> CoA + O-Acetyl-L-homoserine (R01776, EC 2.3.1.31). Catalysed by homoserine O-succinyltransferase/O-acetyltransferase: XJ32_04880.
O-Acetyl-L-homoserine => L-Homocysteine. O-Acetyl-L-homoserine + Hydrogen sulfide <=> L-Homocysteine + Acetate (R01287, EC 2.5.1.49). Catalysed by O-acetylhomoserine (thiol)-lyase: XJ32_04885.
O-Acetyl-L-homoserine => L-Homocysteine. O-Acetyl-L-homoserine + Thiosulfate + Thioredoxin + H+ <=> L-Homocysteine + Sulfite + Thioredoxin disulfide + Acetate (R02026). Catalysed by O-acetylhomoserine (thiol)-lyase: XJ32_04885.
2-Oxobutanoate <=> (S)-2-Aminobutanoate. (S)-2-Aminobutanoate + 2-Oxoglutarate <=> 2-Oxobutanoate + L-Glutamate (R10991, EC 2.6.1.42). Catalysed by branched-chain amino acid aminotransferase: XJ32_06080.
L-Cysteine <=> Pyruvate. L-Cysteine + H2O <=> Hydrogen sulfide + Pyruvate + Ammonia (R00782, EC 4.4.1.13). Catalysed by cysteine-S-conjugate beta-lyase: XJ32_10685.
3-Sulfino-L-alanine => 3-Sulfinylpyruvate. 3-Sulfino-L-alanine + 2-Oxoglutarate <=> 3-Sulfinylpyruvate + L-Glutamate (R02619, EC 2.6.1.1). Catalysed by aspartate aminotransferase: XJ32_01740.
L-Cysteine <=> Mercaptopyruvate. L-Cysteine + 2-Oxoglutarate <=> Mercaptopyruvate + Glutamate (R00896, EC 2.6.1.1). Catalysed by aspartate aminotransferase: XJ32_01740.
L-Cysteate <=> 3-Sulfopyruvate. L-Cysteate + 2-Oxoglutarate <=> 3-Sulfopyruvate + L-Glutamate (R02433, EC 2.6.1.1). Catalysed by aspartate aminotransferase: XJ32_01740.
L-Cystine => Thiocysteine. L-Cystine + H2O <=> Pyruvate + Ammonia + Thiocysteine (R02408, EC 4.4.1.13). Catalysed by cysteine-S-conjugate beta-lyase: XJ32_10685.
L-Serine => Dehydroalanine. L-Serine <=> Dehydroalanine + H2O (R00590, EC 4.3.1.17). Catalysed by L-serine dehydratase: XJ32_11530.
3-Phosphonooxypyruvate <=> 3-Phospho-D-glycerate. 3-Phospho-D-glycerate + NAD+ <=> 3-Phosphonooxypyruvate + NADH + H+ (R01513, EC 1.1.1.95). Catalysed by D-3-phosphoglycerate dehydrogenase / 2-oxoglutarate reductase: XJ32_06610.
O-Phospho-L-serine => L-Cysteine. O-Phospho-L-serine + Hydrogen sulfide <=> L-Cysteine + Orthophosphate (R07274, EC 2.5.1.47). Catalysed by cysteine synthase: XJ32_08200, XJ32_00080.

## Modules complete in this genome
Cysteine biosynthesis, serine => cysteine (M00021)
